# Citrate cycle (TCA cycle) - Nocardioides euryhalodurans
KEGG pathway noy00020
Organism: Nocardioides euryhalodurans (Prokaryotes > Bacteria > Actinomycetota > Nocardioides)
Projected from a reference pathway through KEGG orthologs, so not all of it need apply to this organism.
Class: Metabolism > Carbohydrate metabolism

Citrate cycle (TCA cycle, Krebs cycle) (module M00009, complete in this genome):
Step 1: Acetyl-CoA + Oxaloacetate <=> Citrate. Citrate + CoA <=> Acetyl-CoA + H2O + Oxaloacetate (R00351, EC 2.3.3.1). Catalysed by citrate synthase: EXE57_08920, EXE57_15830.
Step 2: Citrate <=> Isocitrate. Citrate <=> cis-Aconitate + H2O (R01325, EC 4.2.1.3). Catalysed by aconitate hydratase: acnA (EXE57_00865). Then: Isocitrate <=> cis-Aconitate + H2O (R01900, EC 4.2.1.3). Catalysed by aconitate hydratase: acnA. Alternatively: Citrate <=> Isocitrate (R01324, EC 4.2.1.3). Catalysed by aconitate hydratase: acnA.
Step 3: Isocitrate => 2-Oxoglutarate. Isocitrate + NADP+ <=> Oxalosuccinate + NADPH + H+ (R01899, EC 1.1.1.42). Catalysed by isocitrate dehydrogenase: EXE57_07270. Then: Oxalosuccinate <=> 2-Oxoglutarate + CO2 (R00268, EC 1.1.1.42). Catalysed by isocitrate dehydrogenase: EXE57_07270. Alternatively: Isocitrate + NADP+ <=> 2-Oxoglutarate + CO2 + NADPH + H+ (R00267, EC 1.1.1.42). Catalysed by isocitrate dehydrogenase: EXE57_07270.
Step 4: 2-Oxoglutarate + Enzyme N6-(lipoyl)lysine => [Dihydrolipoyllysine-residue succinyltransferase] S-succinyldihydrolipoyllysine. 2-Oxoglutarate + Thiamin diphosphate <=> 3-Carboxy-1-hydroxypropyl-ThPP + CO2 (R00621, EC 1.2.4.2). Catalysed by multifunctional 2-oxoglutarate metabolism enzyme: EXE57_05265. Then: 3-Carboxy-1-hydroxypropyl-ThPP + Enzyme N6-(lipoyl)lysine <=> [Dihydrolipoyllysine-residue succinyltransferase] S-succinyldihydrolipoyllysine + Thiamin diphosphate (R03316, EC 1.2.4.2). Catalysed by multifunctional 2-oxoglutarate metabolism enzyme: EXE57_05265. Alternatively: 2-Oxoglutarate + Enzyme N6-(lipoyl)lysine <=> [Dihydrolipoyllysine-residue succinyltransferase] S-succinyldihydrolipoyllysine + CO2 (R01700, EC 1.2.4.2). Catalysed by multifunctional 2-oxoglutarate metabolism enzyme: EXE57_05265.
Step 5: [Dihydrolipoyllysine-residue succinyltransferase] S-succinyldihydrolipoyllysine <=> Succinyl-CoA + Enzyme N6-(dihydrolipoyl)lysine. Succinyl-CoA + Enzyme N6-(dihydrolipoyl)lysine <=> CoA + [Dihydrolipoyllysine-residue succinyltransferase] S-succinyldihydrolipoyllysine (R02570, EC 2.3.1.61). Catalysed by multifunctional 2-oxoglutarate metabolism enzyme: EXE57_05265.
Step 6: Enzyme N6-(dihydrolipoyl)lysine <=> Enzyme N6-(lipoyl)lysine. Enzyme N6-(dihydrolipoyl)lysine + NAD+ <=> Enzyme N6-(lipoyl)lysine + NADH + H+ (R07618, EC 1.8.1.4). Catalysed by dihydrolipoyl dehydrogenase: lpdA (EXE57_03690), lpdA (EXE57_06980).
- Alternative to steps 4-5: 2-Oxoglutarate <=> Succinyl-CoA. 2 Reduced ferredoxin + Succinyl-CoA + CO2 + 2 H+ <=> 2 Oxidized ferredoxin + 2-Oxoglutarate + CoA (R01197, EC 1.2.7.11, 1.2.7.3). Catalysed by 2-oxoglutarate/2-oxoacid ferredoxin oxidoreductase subunit alpha: EXE57_09425; 2-oxoglutarate/2-oxoacid ferredoxin oxidoreductase subunit beta: EXE57_09430.
Step 7: Succinyl-CoA <=> Succinate. ATP + Succinate + CoA <=> ADP + Orthophosphate + Succinyl-CoA (R00405, EC 6.2.1.5). Catalysed by succinyl-CoA synthetase alpha subunit: sucD (EXE57_07320); succinyl-CoA synthetase beta subunit: sucC (EXE57_07325).
Step 8: Succinate <=> Fumarate. Quinone + Succinate <=> Hydroquinone + Fumarate (R02164, EC 1.3.5.1). Catalysed by succinate dehydrogenase flavoprotein subunit: EXE57_07175, EXE57_07230; succinate dehydrogenase iron-sulfur subunit: EXE57_07170, EXE57_07235; succinate dehydrogenase cytochrome b subunit: EXE57_07225.
Step 9: Fumarate <=> (S)-Malate. (S)-Malate <=> Fumarate + H2O (R01082, EC 4.2.1.2). Catalysed by fumarate hydratase, class I: EXE57_16140; fumarate hydratase, class II: EXE57_16095.
Step 10: (S)-Malate <=> Oxaloacetate. (S)-Malate + NAD+ <=> Oxaloacetate + NADH + H+ (R00342, EC 1.1.1.37). Catalysed by malate dehydrogenase: EXE57_07280.

Pyruvate oxidation, pyruvate => acetyl-CoA (module M00307, complete in this genome):
Step 1: Pyruvate + Thiamin diphosphate => 2-(alpha-Hydroxyethyl)thiamine diphosphate. Pyruvate + Thiamin diphosphate <=> 2-(alpha-Hydroxyethyl)thiamine diphosphate + CO2 (R00014, EC 1.2.4.1). Catalysed by pyruvate dehydrogenase E1 component: aceE (EXE57_04320).
Step 2: 2-(alpha-Hydroxyethyl)thiamine diphosphate + Enzyme N6-(lipoyl)lysine <=> [Dihydrolipoyllysine-residue acetyltransferase] S-acetyldihydrolipoyllysine + Thiamin diphosphate (R03270, EC 1.2.4.1). Catalysed by pyruvate dehydrogenase E1 component: aceE.
Step 3: [Dihydrolipoyllysine-residue acetyltransferase] S-acetyldihydrolipoyllysine <=> Acetyl-CoA + Enzyme N6-(dihydrolipoyl)lysine. Acetyl-CoA + Enzyme N6-(dihydrolipoyl)lysine <=> CoA + [Dihydrolipoyllysine-residue acetyltransferase] S-acetyldihydrolipoyllysine (R02569, EC 2.3.1.12). Catalysed by pyruvate dehydrogenase E2 component (dihydrolipoyllysine-residue acetyltransferase): sucB (EXE57_03695), EXE57_13285.
- Alternative to steps 1-3: Pyruvate => Acetyl-CoA. Pyruvate + CoA + NAD+ <=> Acetyl-CoA + CO2 + NADH + H+ (R00209, EC 1.2.1.104). Catalysed by pyruvate dehydrogenase E1 component: aceE; dihydrolipoyl dehydrogenase: lpdA; pyruvate dehydrogenase E2 component (dihydrolipoyllysine-residue acetyltransferase): sucB, EXE57_13285. Alternatively: 2 Reduced ferredoxin + Acetyl-CoA + CO2 + 2 H+ <=> 2 Oxidized ferredoxin + Pyruvate + CoA (R01196, EC 1.2.7.1, 1.2.7.11). Catalysed by pyruvate ferredoxin oxidoreductase alpha subunit: porA (EXE57_05535); pyruvate ferredoxin oxidoreductase beta subunit: EXE57_05540; pyruvate ferredoxin oxidoreductase gamma subunit: EXE57_05530; 2-oxoglutarate/2-oxoacid ferredoxin oxidoreductase subunit alpha: EXE57_09425; 2-oxoglutarate/2-oxoacid ferredoxin oxidoreductase subunit beta: EXE57_09430.
Step 4: Enzyme N6-(dihydrolipoyl)lysine <=> Enzyme N6-(lipoyl)lysine. Reaction R07618 (lpdA), as in step 6 of module M00009.

Further reactions:
- Oxaloacetate => Phosphoenolpyruvate. GTP + Oxaloacetate <=> GDP + Phosphoenolpyruvate + CO2 (R00431, EC 4.1.1.32). Catalysed by phosphoenolpyruvate carboxykinase (GTP): EXE57_10790, EXE57_11035.
- Oxaloacetate => Phosphoenolpyruvate. ITP + Oxaloacetate <=> IDP + Phosphoenolpyruvate + CO2 (R00726, EC 4.1.1.32). Catalysed by phosphoenolpyruvate carboxykinase (GTP): EXE57_10790, EXE57_11035.
- Pyruvate => Oxaloacetate. ATP + Pyruvate + HCO3- <=> ADP + Orthophosphate + Oxaloacetate (R00344, EC 6.4.1.1). Catalysed by pyruvate carboxylase: EXE57_06860.

Modules complete in this genome:
- Citrate cycle, first carbon oxidation, oxaloacetate => 2-oxoglutarate (M00010)
- Citrate cycle, second carbon oxidation, 2-oxoglutarate => oxaloacetate (M00011)
- Gluconeogenesis, oxaloacetate => fructose-6P (M00003)
- Citrate cycle (TCA cycle, Krebs cycle) (M00009)
- Pyruvate oxidation, pyruvate => acetyl-CoA (M00307)
